A KEGG organism pathway
Organism: Brachyspira hampsonii (Prokaryotes > Bacteria > Spirochaetota > Brachyspira)
The steps and any description are KEGG's general ones. This genome's genes are matched to them by orthology.

## Reactions
- Acetoacetyl-CoA => Acetyl-CoA. 2 Acetyl-CoA <=> CoA + Acetoacetyl-CoA (R00238, EC 2.3.1.9). Catalysed by acetyl-CoA C-acetyltransferase: BHAMNSH16_06945, BHAMNSH16_12645.
- 4-Trimethylammoniobutanal => 4-Trimethylammoniobutanoate. 4-Trimethylammoniobutanal + NAD+ + H2O <=> 4-Trimethylammoniobutanoate + NADH + H+ (R03283, EC 1.2.1.3). Catalysed by aldehyde dehydrogenase (NAD+): BHAMNSH16_00475.

This pathway is Lysine degradation - Brachyspira hampsonii.
KEGG pathway bhp00310
Class: Metabolism > Amino acid metabolism
